Pathway: Teichoic acid biosynthesis - Candidatus Pelagibacter giovannonii
KEGG pathway peg00552
Organism: Candidatus Pelagibacter giovannonii (Prokaryotes > Bacteria > Alphaproteobacteria > Pelagibacter)
Projected from a reference pathway through KEGG orthologs, so not all of it need apply to this organism.
Class: Metabolism > Glycan biosynthesis and metabolism

Teichoic acids (TAs) are a class of cell surface glycopolymers found in the cell wall of Gram-positive bacteria. They are anionic polymers consisting of glycerol phosphate (GroP) or ribitol phosphate (RboP) repeat units linked by phosphodiester bonds. There are two types of teichoic acids: wall teichoic acid (WTA), which is attached to peptidoglycan by a disaccharide linkage unit, and lipoteichoic acid (LTA), which is attached to the plasma membrane by the Glc-DAG anchor. The repat units of both WTA and LTA may further be modified by glycosyl residues and/or D-alanine esters, generating structural variations.

Reactions:
di-trans,poly-cis-Undecaprenyl diphosphate => di-trans,poly-cis-Undecaprenyl phosphate. di-trans,poly-cis-Undecaprenyl diphosphate + H2O <=> di-trans,poly-cis-Undecaprenyl phosphate + Orthophosphate (R05627, EC 3.6.1.27). Catalysed by undecaprenyl-diphosphatase: E5R92_04145.
UDP-N-acetyl-D-glucosamine + di-trans,poly-cis-Undecaprenyl phosphate => N-Acetyl-alpha-D-glucosaminyl-diphospho-ditrans,octacis-undecaprenol. UDP-N-acetyl-D-glucosamine + di-trans,poly-cis-Undecaprenyl phosphate <=> N-Acetyl-alpha-D-glucosaminyl-diphospho-ditrans,octacis-undecaprenol + UMP (R12859, EC 2.7.8.33). Catalysed by UDP-GlcNAc:undecaprenyl-phosphate/decaprenyl-phosphate GlcNAc-1-phosphate transferase: E5R92_03260.
